Biosynthesis of type II polyketide backbone - Streptomyces dangxiongensis
KEGG pathway sdd01056
Organism: Streptomyces dangxiongensis (Prokaryotes > Bacteria > Actinomycetota > Streptomyces)
Derived from the reference map by orthology, which does not show that the pathway is active here.
Class: Metabolism > Metabolism of terpenoids and polyketides

Reactions
- Malonyl-CoA => 3,5,7,9,11,13,15-Heptaoxo-hexadecanoyl-[acp]. 8 Malonyl-CoA + Acyl-carrier protein <=> 3,5,7,9,11,13,15-Heptaoxo-hexadecanoyl-[acp] + 8 CO2 + 8 CoA (R09258, EC 2.3.1.-). Catalysed by minimal PKS ketosynthase (KS/KS alpha): D9753_08525; minimal PKS chain-length factor (CLF/KS beta): D9753_08530; minimal PKS acyl carrier protein: D9753_08535.
- 3,5,7,9,11,13,15-Heptaoxo-hexadecanoyl-[acp] <=> 7,9,12-Octaketide intermediate 1 (R09259). Catalysed by minimal PKS ketosynthase (KS/KS alpha): D9753_08525; minimal PKS chain-length factor (CLF/KS beta): D9753_08530; minimal PKS acyl carrier protein: D9753_08535.
- 7,9,12-Octaketide intermediate 1 => 7,9,12-Octaketide intermediate 2. 7,9,12-Octaketide intermediate 1 + NADPH + H+ <=> 7,9,12-Octaketide intermediate 2 + NADP+ (R09262, EC 1.1.1.-). Catalysed by ketoreductase: D9753_08675.
- Malonamoyl-[acyl-carrier protein] + Malonyl-CoA => 18-Carbamoyl-3,5,7,9,11,13,15,17-octaoxooctadecanoyl-[acp]. Malonamoyl-[acyl-carrier protein] + 8 Malonyl-CoA <=> 18-Carbamoyl-3,5,7,9,11,13,15,17-octaoxooctadecanoyl-[acp] + 8 CO2 + 8 CoA (R11516, EC 2.3.1.260). Catalysed by minimal PKS ketosynthase (KS/KS alpha): D9753_08525; minimal PKS chain-length factor (CLF/KS beta): D9753_08530; minimal PKS acyl carrier protein: D9753_08535.
- 18-Carbamoyl-3,5,7,9,11,13,15,17-octaoxooctadecanoyl-[acp] => C-9 Reduced nonaketamide. 18-Carbamoyl-3,5,7,9,11,13,15,17-octaoxooctadecanoyl-[acp] + NADPH + H+ <=> C-9 Reduced nonaketamide + NADP+ (R06642, EC 1.1.1.-). Catalysed by ketoreductase: D9753_08675.
- Malonyl-CoA => 3,5,7,9,11,13,15,17,19-Nonaoxo-eicosanoyl-[acp]. 10 Malonyl-CoA + Acyl-carrier protein <=> 3,5,7,9,11,13,15,17,19-Nonaoxo-eicosanoyl-[acp] + 10 CO2 + 10 CoA (R06643, EC 2.3.1.235, 2.3.1.-). Catalysed by minimal PKS ketosynthase (KS/KS alpha): D9753_08525; minimal PKS chain-length factor (CLF/KS beta): D9753_08530; minimal PKS acyl carrier protein: D9753_08535.
- 7,9,12-Decaketide intermediate 1 => 7,9,12-Decaketide intermediate 2. 7,9,12-Decaketide intermediate 1 + NADPH + H+ <=> 7,9,12-Decaketide intermediate 2 + NADP+ (R09263, EC 1.1.1.-). Catalysed by ketoreductase: D9753_08675.
- 3,5,7,9,11,13,15,17,19-Nonaoxo-eicosanoyl-[acp] => 7,12-Decaketide intermediate 1. 3,5,7,9,11,13,15,17,19-Nonaoxo-eicosanoyl-[acp] <=> 7,12-Decaketide intermediate 1 + H2O (R09268, EC 4.2.1.-). Catalysed by C7-C12 aromatase (ARO/CYC): D9753_08680.
- Acetyl-CoA + Malonyl-CoA => 3,5,7,9,11,13,15-Heptaoxo-hexadecanoyl-[acp]. Acetyl-CoA + 7 Malonyl-CoA + Acyl-carrier protein <=> 3,5,7,9,11,13,15-Heptaoxo-hexadecanoyl-[acp] + 7 CO2 + 7 CoA (R06635, EC 2.3.1.-). Catalysed by minimal PKS ketosynthase (KS/KS alpha): D9753_08525; minimal PKS chain-length factor (CLF/KS beta): D9753_08530; minimal PKS acyl carrier protein: D9753_08535.
- Butanoyl-CoA + Malonyl-CoA => 3,5,7,9,11,13,15-Heptaoxo-octadecanoyl-[acp]. Butanoyl-CoA + 7 Malonyl-CoA + Acyl-carrier protein <=> 3,5,7,9,11,13,15-Heptaoxo-octadecanoyl-[acp] + 7 CO2 + 7 CoA (R06637, EC 2.3.1.-). Catalysed by minimal PKS ketosynthase (KS/KS alpha): D9753_08525; minimal PKS chain-length factor (CLF/KS beta): D9753_08530; minimal PKS acyl carrier protein: D9753_08535.
- Malonyl-CoA + Propanoyl-CoA => 3,5,7,9,11,13,15,17,19-Nonaoxo-henicosanoyl-[acp]. Propanoyl-CoA + 9 Malonyl-CoA + Acyl-carrier protein <=> 3,5,7,9,11,13,15,17,19-Nonaoxo-henicosanoyl-[acp] + 9 CO2 + 9 CoA (R06644, EC 2.3.1.-). Catalysed by minimal PKS ketosynthase (KS/KS alpha): D9753_08525; minimal PKS chain-length factor (CLF/KS beta): D9753_08530; minimal PKS acyl carrier protein: D9753_08535.
- Links 7,9,12-Decaketide intermediate 4 and 7,9,12-Decaketide intermediate 5. 7,9,12-Decaketide intermediate 4 + NADPH + H+ <=> 7,9,12-Decaketide intermediate 5 + NADP+ (R09264, EC 1.1.1.-). Catalysed by ketoreductase: D9753_08675.
- Butanoyl-CoA + Malonyl-CoA => 3,5,7,9,11,13,15,17,19-Nonaoxo-docosanoyl-[acp]. Butanoyl-CoA + 9 Malonyl-CoA + Acyl-carrier protein <=> 3,5,7,9,11,13,15,17,19-Nonaoxo-docosanoyl-[acp] + 9 CO2 + 9 CoA (R06645, EC 2.3.1.-). Catalysed by minimal PKS ketosynthase (KS/KS alpha): D9753_08525; minimal PKS chain-length factor (CLF/KS beta): D9753_08530; minimal PKS acyl carrier protein: D9753_08535.

Compounds on the reference map, across all species
Acetyl-CoA; Malonyl-CoA; Propanoyl-CoA; Butanoyl-CoA; 3,5,7,9,11,13,15-Heptaoxo-hexadecanoyl-[acp]; 3,5,7,9,11,13,15-Heptaoxo-octadecanoyl-[acp]; 3,5,7,9,11,13,15,17,19-Nonaoxo-eicosanoyl-[acp]; 3,5,7,9,11,13,15,17,19-Nonaoxo-henicosanoyl-[acp]; 3,5,7,9,11,13,15,17,19-Nonaoxo-docosanoyl-[acp]; 18-Carbamoyl-3,5,7,9,11,13,15,17-octaoxooctadecanoyl-[acp]; C-9 Reduced nonaketamide; Nonaketamide monocyclic intermediate; 7,9,12-Octaketide intermediate 1; 7,9,12-Octaketide intermediate 2; 7,9,12-Octaketide intermediate 3; 7,9,12-Decaketide intermediate 1; 7,9,12-Decaketide intermediate 2; 7,9,12-Decaketide intermediate 3; 7,9,12-Decaketide intermediate 4; 7,9,12-Decaketide intermediate 5; 7,9,12-Decaketide intermediate 6; 7,12-Decaketide intermediate 1; 9,14-Decaketide intermediate 1; Malonamoyl-[acyl-carrier protein]

Modules complete in this genome
- Type II polyketide backbone biosynthesis, acyl-CoA + malonyl-CoA => polyketide (M00778)

Related pathways
- Tetracycline biosynthesis; Valine, leucine and isoleucine degradation; Pyruvate metabolism; Butanoate metabolism; Biosynthesis of type II polyketide products
